Glycerophospholipid metabolism in Legionella adelaidensis 1762 AUS E
Subsystem of EMBL GEMs Legionella adelaidensis 1762 AUS E, a genome-scale metabolic model of Legionella adelaidensis 1762 AUS E. It holds 121 reactions and 15 genes.
The model file names no subsystems; reactions are grouped by the subsystem or pathway that their identifiers have in BiGG, VMH, KEGG or MetaCyc, so a group may be only a fragment of its pathway.

1. 2-acyl-glycerophospho-ethanolamine acyltransferase (n-C14:0) (2AGPEAT140)
   2-Acyl-sn-glycero-3-phosphoethanolamine (n-C14:0) + ATP + Tetradecanoate (n-C14:0) => AMP + Phosphatidylethanolamine (ditetradecanoyl, n-C14:0) + Diphosphate  (cytosol)
   Genes: WP_058462789.1

2. 2-acyl-glycerophospho-ethanolamine acyltransferase (n-C16:0) (2AGPEAT160), EC 2.3.1.40
   2-Acyl-sn-glycero-3-phosphoethanolamine (n-C16:0) + ATP + Hexadecanoate (n-C16:0) => AMP + Phosphatidylethanolamine (dihexadecanoyl, n-C16:0) + Diphosphate  (cytosol)
   Genes: WP_058462789.1

3. 2-acyl-glycerophospho-ethanolamine acyltransferase (n-C16:1) (2AGPEAT161)
   2-Acyl-sn-glycero-3-phosphoethanolamine (n-C16:1) + ATP + Hexadecenoate (n-C16:1) => AMP + Phosphatidylethanolamine (dihexadec-9enoyl, n-C16:1) + Diphosphate  (cytosol)
   Genes: WP_058462789.1

4. 2-acyl-glycerophospho-ethanolamine acyltransferase (n-C18:0) (2AGPEAT180), EC 2.3.1.40
   2-Acyl-sn-glycero-3-phosphoethanolamine (n-C18:0) + ATP + Octadecanoate (n-C18:0) => AMP + Phosphatidylethanolamine (dioctadecanoyl, n-C18:0) + Diphosphate  (cytosol)
   Genes: WP_058462789.1

5. 2-acyl-glycerophospho-glycerol acyltransferase (n-C14:0) (2AGPGAT140)
   2-Acyl-sn-glycero-3-phosphoglycerol (n-C14:0) + ATP + Tetradecanoate (n-C14:0) => AMP + Phosphatidylglycerol (ditetradecanoyl, n-C14:0) + Diphosphate  (cytosol)
   Genes: WP_058462789.1

6. 2-acyl-glycerophospho-glycerol acyltransferase (n-C16:0) (2AGPGAT160)
   2-Acyl-sn-glycero-3-phosphoglycerol (n-C16:0) + ATP + Hexadecanoate (n-C16:0) => AMP + Phosphatidylglycerol (dihexadecanoyl, n-C16:0) + Diphosphate  (cytosol)
   Genes: WP_058462789.1

7. 2-acyl-glycerophospho-glycerol acyltransferase (n-C16:1) (2AGPGAT161)
   2-Acyl-sn-glycero-3-phosphoglycerol (n-C16:1) + ATP + Hexadecenoate (n-C16:1) => AMP + Phosphatidylglycerol (dihexadec-9-enoyl, n-C16:1) + Diphosphate  (cytosol)
   Genes: WP_058462789.1

8. 2-acyl-glycerophospho-glycerol acyltransferase (n-C18:0) (2AGPGAT180)
   2-Acyl-sn-glycero-3-phosphoglycerol (n-C18:0) + ATP + Octadecanoate (n-C18:0) => AMP + Phosphatidylglycerol (dioctadecanoyl, n-C18:0) + Diphosphate  (cytosol)
   Genes: WP_058462789.1

9. 2-acyl-glycerophospho-glycerol acyltransferase (n-C18:1) (2AGPGAT181)
   2-Acyl-sn-glycero-3-phosphoglycerol (n-C18:1) + ATP + Octadecenoate (n-C18:1) => AMP + Phosphatidylglycerol (dioctadec-11-enoyl, n-C18:1) + Diphosphate  (cytosol)
   Genes: WP_058462789.1

10. Acyl-(acyl carrier protein):phosphate acyltransferase (C12:0) (ACPPAT120)
   Dodecanoyl-ACP (n-C12:0ACP) + H+ + Phosphate => Acyl carrier protein + Dodecanoly-phosphate (n-C12:0)  (cytosol)
   Genes: WP_084758826.1 or (WP_025385412.1 and WP_084758826.1)

11. Acyl-phosphate:glycerol-3-phosphate acyltransferase (C12:0) (APG3PAT120)
   Dodecanoly-phosphate (n-C12:0) + Glycerol 3-phosphate => 1-dodecanoyl-sn-glycerol 3-phosphate + H+ + Phosphate  (cytosol)
   Genes: WP_065310914.1

12. 1-tetradecanoyl-sn-glycerol 3-phosphate O-acyltransferase (n-C12:0) (AGPAT120), EC 2.3.1.51
   1-dodecanoyl-sn-glycerol 3-phosphate + Dodecanoyl-ACP (n-C12:0ACP) => Acyl carrier protein + 1,2-didodecanoyl-sn-glycerol 3-phosphate  (cytosol)
   Genes: WP_058462117.1

13. CDP-diacylglycerol synthetase (n-C12:0) (DASYN120), EC 2.7.7.41
   CTP + H+ + 1,2-didodecanoyl-sn-glycerol 3-phosphate => CDP-1,2-didodecanoylglycerol + Diphosphate  (cytosol)
   Genes: WP_058462191.1

14. Phosphatidylglycerol synthase (n-C12:0) (PGSA120), EC 2.7.8.5
   CDP-1,2-didodecanoylglycerol + Glycerol 3-phosphate => CMP + H+ + Phosphatidylglycerophosphate (didodecanoyl, n-C12:0)  (cytosol)
   Genes: WP_058462327.1 or WP_058462940.1

15. Phosphatidylglycerol phosphate phosphatase (n-C14:0) (PGPP120), EC 3.1.3.27
   H2O + Phosphatidylglycerophosphate (didodecanoyl, n-C12:0) => Phosphatidylglycerol (didodecanoyl, n-C12:0) + Phosphate  (cytosol)
   Genes: WP_058461885.1

16. Phosphatidylserine syntase (n-C12:0) (PSSA120), EC 2.7.8.8
   CDP-1,2-didodecanoylglycerol + L-Serine => CMP + H+ + Phosphatidylserine (didodecanoyl, n-C12:0)  (cytosol)
   Genes: WP_058461147.1

17. Phosphatidylserine decarboxylase (n-C12:0) (PSD120), EC 4.1.1.65
   H+ + Phosphatidylserine (didodecanoyl, n-C12:0) => CO2 + Phosphatidylethanolamine (didodecanoyl, n-C12:0)  (cytosol)
   Genes: WP_058462439.1

18. Acyl-(acyl carrier protein):phosphate acyltransferase (C14:0) (ACPPAT140)
   H+ + Myristoyl-ACP (n-C14:0ACP) + Phosphate => Acyl carrier protein + Tetradecanoyl-phosphate (n-C14:0)  (cytosol)
   Genes: WP_084758826.1 or (WP_025385412.1 and WP_084758826.1)

19. Acyl-phosphate:glycerol-3-phosphate acyltransferase (C14:0) (APG3PAT140)
   Glycerol 3-phosphate + Tetradecanoyl-phosphate (n-C14:0) => 1-tetradecanoyl-sn-glycerol 3-phosphate + H+ + Phosphate  (cytosol)
   Genes: WP_065310914.1

20. 1-tetradecanoyl-sn-glycerol 3-phosphate O-acyltransferase (n-C14:0) (AGPAT140), EC 2.3.1.51
   1-tetradecanoyl-sn-glycerol 3-phosphate + Myristoyl-ACP (n-C14:0ACP) => Acyl carrier protein + 1,2-ditetradecanoyl-sn-glycerol 3-phosphate  (cytosol)
   Genes: WP_058462117.1

21. CDP-diacylglycerol synthetase (n-C14:0) (DASYN140), EC 2.7.7.41
   CTP + H+ + 1,2-ditetradecanoyl-sn-glycerol 3-phosphate => CDP-1,2-ditetradecanoylglycerol + Diphosphate  (cytosol)
   Genes: WP_058462191.1

22. Phosphatidylglycerol synthase (n-C14:0) (PGSA140)
   CDP-1,2-ditetradecanoylglycerol + Glycerol 3-phosphate => CMP + H+ + Phosphatidylglycerophosphate (ditetradecanoyl, n-C14:0)  (cytosol)
   Genes: WP_058462940.1

23. Acyl-(acyl carrier protein):phosphate acyltransferase (C14:1) (ACPPAT141)
   H+ + Phosphate + Cis-tetradec-7-enoyl-[acyl-carrier protein] (n-C14:1) => Acyl carrier protein + Tetradecanoyl-phosphate (n-C14:1)  (cytosol)
   Genes: WP_084758826.1 or (WP_025385412.1 and WP_084758826.1)

24. Acyl-phosphate:glycerol-3-phosphate acyltransferase (C14:1) (APG3PAT141)
   Glycerol 3-phosphate + Tetradecanoyl-phosphate (n-C14:1) => 1-tetradec-7-enoyl-sn-glycerol 3-phosphate + H+ + Phosphate  (cytosol)
   Genes: WP_065310914.1

25. 1-tetradec-7-enoyl-sn-glycerol 3-phosphate O-acyltransferase (n-C14:1) (AGPAT141), EC 2.3.1.51
   1-tetradec-7-enoyl-sn-glycerol 3-phosphate + Cis-tetradec-7-enoyl-[acyl-carrier protein] (n-C14:1) => Acyl carrier protein + 1,2-ditetradec-7-enoyl-sn-glycerol 3-phosphate  (cytosol)
   Genes: WP_058462117.1

26. CDP-diacylglycerol synthetase (n-C14:1) (DASYN141), EC 2.7.7.41
   CTP + H+ + 1,2-ditetradec-7-enoyl-sn-glycerol 3-phosphate => CDP-1,2-ditetradec-7-enoylglycerol + Diphosphate  (cytosol)
   Genes: WP_058462191.1

27. Phosphatidylglycerol synthase (n-C14:1) (PGSA141)
   CDP-1,2-ditetradec-7-enoylglycerol + Glycerol 3-phosphate => CMP + H+ + Phosphatidylglycerophosphate (ditetradec-7-enoyl, n-C14:1)  (cytosol)
   Genes: WP_058462940.1

28. Acyl-(acyl carrier protein):phosphate acyltransferase (C16:0) (ACPPAT160)
   H+ + Palmitoyl-ACP (n-C16:0ACP) + Phosphate => Acyl carrier protein + Hexadecanoyl-phosphate (n-C16:0)  (cytosol)
   Genes: WP_084758826.1 or (WP_025385412.1 and WP_084758826.1)

29. Acyl-phosphate:glycerol-3-phosphate acyltransferase (C16:0) (APG3PAT160)
   Glycerol 3-phosphate + Hexadecanoyl-phosphate (n-C16:0) => 1-hexadecanoyl-sn-glycerol 3-phosphate + H+ + Phosphate  (cytosol)
   Genes: WP_065310914.1

30. 1-hexadecanoyl-sn-glycerol 3-phosphate O-acyltransferase (n-C16:0) (AGPAT160), EC 2.3.1.51
   1-hexadecanoyl-sn-glycerol 3-phosphate + Palmitoyl-ACP (n-C16:0ACP) => Acyl carrier protein + 1,2-dihexadecanoyl-sn-glycerol 3-phosphate  (cytosol)
   Genes: WP_058462117.1

31. CDP-diacylglycerol synthetase (n-C16:0) (DASYN160), EC 2.7.7.41
   CTP + H+ + 1,2-dihexadecanoyl-sn-glycerol 3-phosphate => CDP-1,2-dihexadecanoylglycerol + Diphosphate  (cytosol)
   Genes: WP_058462191.1

32. Phosphatidylglycerol synthase (n-C16:0) (PGSA160), EC 2.7.8.5
   CDP-1,2-dihexadecanoylglycerol + Glycerol 3-phosphate => CMP + H+ + Phosphatidylglycerophosphate (dihexadecanoyl, n-C16:0)  (cytosol)
   Genes: WP_058462327.1 or WP_058462940.1

33. Phosphatidylglycerol phosphate phosphatase (n-C16:0) (PGPP160), EC 3.1.3.27
   H2O + Phosphatidylglycerophosphate (dihexadecanoyl, n-C16:0) => Phosphatidylglycerol (dihexadecanoyl, n-C16:0) + Phosphate  (cytosol)
   Genes: WP_058461885.1

34. Phosphatidylserine syntase (n-C16:0) (PSSA160), EC 2.7.8.8
   CDP-1,2-dihexadecanoylglycerol + L-Serine => CMP + H+ + Phosphatidylserine (dihexadecanoyl, n-C16:0)  (cytosol)
   Genes: WP_058461147.1 or WP_058462687.1

35. Phosphatidylserine decarboxylase (n-C16:0) (PSD160), EC 4.1.1.65
   H+ + Phosphatidylserine (dihexadecanoyl, n-C16:0) => CO2 + Phosphatidylethanolamine (dihexadecanoyl, n-C16:0)  (cytosol)
   Genes: WP_058462439.1

36. Acyl-(acyl carrier protein):phosphate acyltransferase (C16:1) (ACPPAT161)
   H+ + Cis-hexadec-9-enoyl-[acyl-carrier protein] (n-C16:1) + Phosphate => Acyl carrier protein + Hexadecanoyl-phosphate (n-C16:1)  (cytosol)
   Genes: WP_084758826.1 or (WP_025385412.1 and WP_084758826.1)

37. Acyl-phosphate:glycerol-3-phosphate acyltransferase (C16:1) (APG3PAT161)
   Glycerol 3-phosphate + Hexadecanoyl-phosphate (n-C16:1) => 1-hexadec-9-enoyl-sn-glycerol 3-phosphate + H+ + Phosphate  (cytosol)
   Genes: WP_065310914.1

38. 1-hexadec-7-enoyl-sn-glycerol 3-phosphate O-acyltransferase (n-C16:1) (AGPAT161), EC 2.3.1.51
   1-hexadec-9-enoyl-sn-glycerol 3-phosphate + Cis-hexadec-9-enoyl-[acyl-carrier protein] (n-C16:1) => Acyl carrier protein + 1,2-dihexadec-9-enoyl-sn-glycerol 3-phosphate  (cytosol)
   Genes: WP_058462117.1

39. CDP-diacylglycerol synthetase (n-C16:1) (DASYN161), EC 2.7.7.41
   CTP + H+ + 1,2-dihexadec-9-enoyl-sn-glycerol 3-phosphate => CDP-1,2-dihexadec-9-enoylglycerol + Diphosphate  (cytosol)
   Genes: WP_058462191.1

40. Phosphatidylglycerol synthase (n-C16:1) (PGSA161), EC 2.7.8.5
   CDP-1,2-dihexadec-9-enoylglycerol + Glycerol 3-phosphate => CMP + H+ + Phosphatidylglycerophosphate (dihexadec-9-enoyl, n-C16:1)  (cytosol)
   Genes: WP_058462327.1 or WP_058462940.1

41. Phosphatidylglycerol phosphate phosphatase (n-C16:1) (PGPP161), EC 3.1.3.27
   H2O + Phosphatidylglycerophosphate (dihexadec-9-enoyl, n-C16:1) => Phosphatidylglycerol (dihexadec-9-enoyl, n-C16:1) + Phosphate  (cytosol)
   Genes: WP_058461885.1

42. Phosphatidylserine syntase (n-C16:1) (PSSA161), EC 2.7.8.8
   CDP-1,2-dihexadec-9-enoylglycerol + L-Serine => CMP + H+ + Phosphatidylserine (dihexadec-9-enoyl, n-C16:1)  (cytosol)
   Genes: WP_058461147.1

43. Phosphatidylserine decarboxylase (n-C16:1) (PSD161), EC 4.1.1.65
   H+ + Phosphatidylserine (dihexadec-9-enoyl, n-C16:1) => CO2 + Phosphatidylethanolamine (dihexadec-9enoyl, n-C16:1)  (cytosol)
   Genes: WP_058462439.1

44. Acyl-(acyl carrier protein):phosphate acyltransferase (C18:0) (ACPPAT180)
   H+ + Octadecanoyl-ACP (n-C18:0ACP) + Phosphate => Acyl carrier protein + Octadecanoyl-phosphate (n-C18:0)  (cytosol)
   Genes: WP_084758826.1 or (WP_025385412.1 and WP_084758826.1)

45. Acyl-phosphate:glycerol-3-phosphate acyltransferase (C18:0) (APG3PAT180)
   Glycerol 3-phosphate + Octadecanoyl-phosphate (n-C18:0) => 1-octadecanoyl-sn-glycerol 3-phosphate + H+ + Phosphate  (cytosol)
   Genes: WP_065310914.1

46. 1-octadecanoyl-sn-glycerol 3-phosphate O-acyltransferase (n-C18:0) (AGPAT180), EC 2.3.1.51
   1-octadecanoyl-sn-glycerol 3-phosphate + Octadecanoyl-ACP (n-C18:0ACP) => Acyl carrier protein + 1,2-dioctadecanoyl-sn-glycerol 3-phosphate  (cytosol)
   Genes: WP_058462117.1

47. CDP-diacylglycerol synthetase (n-C18:0) (DASYN180), EC 2.7.7.41
   CTP + H+ + 1,2-dioctadecanoyl-sn-glycerol 3-phosphate => CDP-1,2-dioctadecanoylglycerol + Diphosphate  (cytosol)
   Genes: WP_058462191.1

48. Phosphatidylglycerol synthase (n-C18:0) (PGSA180), EC 2.7.8.5
   CDP-1,2-dioctadecanoylglycerol + Glycerol 3-phosphate => CMP + H+ + Phosphatidylglycerophosphate (dioctadecanoyl, n-C18:0)  (cytosol)
   Genes: WP_058462327.1 or WP_058462940.1

49. Phosphatidylglycerol phosphate phosphatase (n-C18:0) (PGPP180), EC 3.1.3.27
   H2O + Phosphatidylglycerophosphate (dioctadecanoyl, n-C18:0) => Phosphatidylglycerol (dioctadecanoyl, n-C18:0) + Phosphate  (cytosol)
   Genes: WP_058461885.1

50. Phosphatidylserine syntase (n-C18:0) (PSSA180), EC 2.7.8.8
   CDP-1,2-dioctadecanoylglycerol + L-Serine => CMP + H+ + Phosphatidylserine (dioctadecanoyl, n-C18:0)  (cytosol)
   Genes: WP_058461147.1 or WP_058462687.1

51. Phosphatidylserine decarboxylase (n-C18:0) (PSD180), EC 4.1.1.65
   H+ + Phosphatidylserine (dioctadecanoyl, n-C18:0) => CO2 + Phosphatidylethanolamine (dioctadecanoyl, n-C18:0)  (cytosol)
   Genes: WP_058462439.1

52. Acyl-(acyl carrier protein):phosphate acyltransferase (C18:1) (ACPPAT181)
   H+ + Cis-octadec-11-enoyl-[acyl-carrier protein] (n-C18:1) + Phosphate => Acyl carrier protein + Octadecanoyl-phosphate (n-C18:1)  (cytosol)
   Genes: WP_084758826.1 or (WP_025385412.1 and WP_084758826.1)

53. Acyl-phosphate:glycerol-3-phosphate acyltransferase (C18:1) (APG3PAT181)
   Glycerol 3-phosphate + Octadecanoyl-phosphate (n-C18:1) => 1-octadec-11-enoyl-sn-glycerol 3-phosphate + H+ + Phosphate  (cytosol)
   Genes: WP_065310914.1

54. 1-octadec-7-enoyl-sn-glycerol 3-phosphate O-acyltransferase (n-C18:1) (AGPAT181), EC 2.3.1.51
   1-octadec-11-enoyl-sn-glycerol 3-phosphate + Cis-octadec-11-enoyl-[acyl-carrier protein] (n-C18:1) => Acyl carrier protein + 1,2-dioctadec-11-enoyl-sn-glycerol 3-phosphate  (cytosol)
   Genes: WP_058462117.1

55. CDP-diacylglycerol synthetase (n-C18:1) (DASYN181), EC 2.7.7.41
   CTP + H+ + 1,2-dioctadec-11-enoyl-sn-glycerol 3-phosphate => CDP-1,2-dioctadec-11-enoylglycerol + Diphosphate  (cytosol)
   Genes: WP_058462191.1

56. Phosphatidylglycerol synthase (n-C18:1) (PGSA181), EC 2.7.8.5
   CDP-1,2-dioctadec-11-enoylglycerol + Glycerol 3-phosphate => CMP + H+ + Phosphatidylglycerophosphate (dioctadec-11-enoyl, n-C18:1)  (cytosol)
   Genes: WP_058462327.1 or WP_058462940.1

57. Phosphatidylglycerol phosphate phosphatase (n-C18:1) (PGPP181), EC 3.1.3.27
   H2O + Phosphatidylglycerophosphate (dioctadec-11-enoyl, n-C18:1) => Phosphatidylglycerol (dioctadec-11-enoyl, n-C18:1) + Phosphate  (cytosol)
   Genes: WP_058461885.1

58. Phosphatidylserine syntase (n-C18:1) (PSSA181), EC 2.7.8.8
   CDP-1,2-dioctadec-11-enoylglycerol + L-Serine => CMP + H+ + Phosphatidylserine (dioctadec-11-enoyl, n-C18:1)  (cytosol)
   Genes: WP_058461147.1

59. Phosphatidylserine decarboxylase (n-C18:1) (PSD181), EC 4.1.1.65
   H+ + Phosphatidylserine (dioctadec-11-enoyl, n-C18:1) => CO2 + Phosphatidylethanolamine (dioctadec-11-enoyl, n-C18:1)  (cytosol)
   Genes: WP_058462439.1

60. Glycerol-3-phosphate dehydrogenase (NADP) (G3PD2_1), EC 1.1.1.94
   Dihydroxyacetone phosphate + H+ + NADPH => Glycerol 3-phosphate + NADP+  (cytosol)
   Genes: WP_058461302.1

61. Glycerophosphodiester phosphodiesterase (Glycerophosphocholine) (GPDDA1), EC 3.1.4.46
   Sn-Glycero-3-phosphocholine + H2O => Choline + Glycerol 3-phosphate + H+  (cytosol)
   Genes: WP_058461850.1 or WP_058462437.1

62. Glycerophosphodiester phosphodiesterase (Glycerophosphoethanolamine) (GPDDA2), EC 3.1.4.46
   Sn-Glycero-3-phosphoethanolamine + H2O => Ethanolamine + Glycerol 3-phosphate + H+  (cytosol)
   Genes: WP_058461850.1 or WP_058462437.1

63. Glycerophosphodiester phosphodiesterase (Glycerophosphoserine) (GPDDA3), EC 3.1.4.46
   Glycerophosphoserine + H2O => Glycerol 3-phosphate + H+ + L-Serine  (cytosol)
   Genes: WP_058461850.1

64. Glycerophosphodiester phosphodiesterase (Glycerophosphoinositol) (GPDDA5), EC 3.1.4.44
   Sn-Glycero-3-phospho-1-inositol + H2O => Glycerol 3-phosphate + H+ + Myo-Inositol  (cytosol)
   Genes: WP_058461850.1

65. Lysophospholipase L2 (2-acylglycerophosphotidate, n-C14:1) (LPLIPAL2A141), EC 3.1.1.5
   2-tetradec-7-enoyl-sn-glycerol 3-phosphate + H2O => Glycerol 3-phosphate + 2 H+ + Tetradecenoate (n-C14:1)  (cytosol)

66. 2-acyl-glycerophospho-ethanolamine acyltransferase (n-C14:1) (2AGPEAT141)
   2-Acyl-sn-glycero-3-phosphoethanolamine (n-C14:1) + ATP + Tetradecenoate (n-C14:1) => AMP + Phosphatidylethanolamine (ditetradec-7-enoyl, n-C14:1) + Diphosphate  (cytosol)
   Genes: WP_058462789.1

67. 2-acyl-glycerophospho-glycerol acyltransferase (n-C14:1) (2AGPGAT141)
   2-Acyl-sn-glycero-3-phosphoglycerol (n-C14:1) + ATP + Tetradecenoate (n-C14:1) => AMP + Phosphatidylglycerol (ditetradec-7-enoyl, n-C14:1) + Diphosphate  (cytosol)
   Genes: WP_058462789.1

68. Lysophospholipase L2 (2-acylglycerophosphoglycerol, n-C12:0) (LPLIPAL2G120)
   2-Acyl-sn-glycero-3-phosphoglycerol (n-C12:0) + H2O => Dodecanoate (n-C12:0) + Glycerophosphoglycerol + H+  (cytosol)

69. Glycerophosphodiester phosphodiesterase (Glycerophosphoglycerol) (GPDDA4), EC 3.1.4.46
   Glycerophosphoglycerol + H2O => Glycerol + Glycerol 3-phosphate + H+  (cytosol)
   Genes: WP_058461850.1

70. Lysophospholipase L2 (2-acylglycerophosphoglycerol, n-C14:1) (LPLIPAL2G141)
   2-Acyl-sn-glycero-3-phosphoglycerol (n-C14:1) + H2O => Glycerophosphoglycerol + H+ + Tetradecenoate (n-C14:1)  (cytosol)

71. Phosphatidylglycerol phosphate phosphatase (periplasm, n-C14:0) (PGPP120pp), EC 3.1.3.27
   H2O + Phosphatidylglycerophosphate (didodecanoyl, n-C12:0) => Phosphatidylglycerol (didodecanoyl, n-C12:0) + Phosphate  (periplasm)
   Genes: WP_058461885.1

72. Phospholipase A1 (phosphatidylglycerol, n-C12:0) (periplasm) (PLIPA1G120pp)
   H2O + Phosphatidylglycerol (didodecanoyl, n-C12:0) => 2-Acyl-sn-glycero-3-phosphoglycerol (n-C12:0) + Dodecanoate (n-C12:0) + H+  (periplasm)

73. Phospholipase A2 (phosphatidylglycerol, n-C12:0) (periplasm) (PLIPA2G120pp)
   H2O + Phosphatidylglycerol (didodecanoyl, n-C12:0) => 1-Acyl-sn-glycero-3-phosphoglycerol (n-C12:0) + Dodecanoate (n-C12:0) + H+  (periplasm)

74. Lysophospholipase L1 (2-acylglycerophosphoglycerol, n-C12:0) (periplasm) (LPLIPAL1G120pp)
   1-Acyl-sn-glycero-3-phosphoglycerol (n-C12:0) + H2O => Dodecanoate (n-C12:0) + Glycerophosphoglycerol + H+  (periplasm)

75. Phosphatidylglycerol phosphate phosphatase (periplasm, n-C14:0) (PGPP140pp)
   H2O + Phosphatidylglycerophosphate (ditetradecanoyl, n-C14:0) => Phosphatidylglycerol (ditetradecanoyl, n-C14:0) + Phosphate  (periplasm)

76. Phospholipase A1 (phosphatidylglycerol, n-C14:0) (periplasm) (PLIPA1G140pp)
   H2O + Phosphatidylglycerol (ditetradecanoyl, n-C14:0) => 2-Acyl-sn-glycero-3-phosphoglycerol (n-C14:0) + H+ + Tetradecanoate (n-C14:0)  (periplasm)

77. Phospholipase A2 (phosphatidylglycerol, n-C14:0) (periplasm) (PLIPA2G140pp)
   H2O + Phosphatidylglycerol (ditetradecanoyl, n-C14:0) => 1-Acyl-sn-glycero-3-phosphoglycerol (n-C14:0) + H+ + Tetradecanoate (n-C14:0)  (periplasm)

78. Lysophospholipase L1 (2-acylglycerophosphoglycerol, n-C14:0) (periplasm) (LPLIPAL1G140pp)
   1-Acyl-sn-glycero-3-phosphoglycerol (n-C14:0) + H2O => Glycerophosphoglycerol + H+ + Tetradecanoate (n-C14:0)  (periplasm)

79. Phosphatidylglycerol phosphate phosphatase (periplasm, n-C14:1) (PGPP141pp)
   H2O + Phosphatidylglycerophosphate (ditetradec-7-enoyl, n-C14:1) => Phosphatidylglycerol (ditetradec-7-enoyl, n-C14:1) + Phosphate  (periplasm)

80. Phospholipase A1 (phosphatidylglycerol, n-C14:1) (periplasm) (PLIPA1G141pp)
   H2O + Phosphatidylglycerol (ditetradec-7-enoyl, n-C14:1) => 2-Acyl-sn-glycero-3-phosphoglycerol (n-C14:1) + H+ + Tetradecenoate (n-C14:1)  (periplasm)

81. Phosphatidylglycerol phosphate phosphatase (periplasm, n-C16:0) (PGPP160pp), EC 3.1.3.27
   H2O + Phosphatidylglycerophosphate (dihexadecanoyl, n-C16:0) => Phosphatidylglycerol (dihexadecanoyl, n-C16:0) + Phosphate  (periplasm)
   Genes: WP_058461885.1

82. Phospholipase A1 (phosphatidylglycerol, n-C16:0) (periplasm) (PLIPA1G160pp)
   H2O + Phosphatidylglycerol (dihexadecanoyl, n-C16:0) => 2-Acyl-sn-glycero-3-phosphoglycerol (n-C16:0) + H+ + Hexadecanoate (n-C16:0)  (periplasm)

83. Phospholipase A2 (phosphatidylglycerol, n-C16:0) (periplasm) (PLIPA2G160pp)
   H2O + Phosphatidylglycerol (dihexadecanoyl, n-C16:0) => 1-Acyl-sn-glycero-3-phosphoglycerol (n-C16:0) + H+ + Hexadecanoate (n-C16:0)  (periplasm)

84. Lysophospholipase L1 (2-acylglycerophosphoglycerol, n-C16:0) (periplasm) (LPLIPAL1G160pp)
   1-Acyl-sn-glycero-3-phosphoglycerol (n-C16:0) + H2O => Glycerophosphoglycerol + H+ + Hexadecanoate (n-C16:0)  (periplasm)

85. Phosphatidylglycerol phosphate phosphatase (periplasm, n-C16:1) (PGPP161pp), EC 3.1.3.27
   H2O + Phosphatidylglycerophosphate (dihexadec-9-enoyl, n-C16:1) => Phosphatidylglycerol (dihexadec-9-enoyl, n-C16:1) + Phosphate  (periplasm)
   Genes: WP_058461885.1

86. Cardiolipin synthase (periplasmic, n-C16:1) (CLPNS161pp)
   2 Phosphatidylglycerol (dihexadec-9-enoyl, n-C16:1) <=> Cardiolipin (tetrahexadec-9-enoyl, n-C16:1) + Glycerol  (periplasm)

87. Cardiolipin hydrolase (periplasm, n-C16:1) (CLPNH161pp)
   Cardiolipin (tetrahexadec-9-enoyl, n-C16:1) + H2O => H+ + 1,2-dihexadec-9-enoyl-sn-glycerol 3-phosphate + Phosphatidylglycerol (dihexadec-9-enoyl, n-C16:1)  (periplasm)

88. Phospholipase A2 (phosphatidate, n-C16:1) (periplasm) (PLIPA2A161pp)
   H2O + 1,2-dihexadec-9-enoyl-sn-glycerol 3-phosphate => 1-hexadec-9-enoyl-sn-glycerol 3-phosphate + H+ + Hexadecenoate (n-C16:1)  (periplasm)

89. Lysophospholipase L1 (2-acylglycerophosphotidate, n-C16:1) (periplasm) (LPLIPAL1A161pp)
   1-hexadec-9-enoyl-sn-glycerol 3-phosphate + H2O => Glycerol 3-phosphate + H+ + Hexadecenoate (n-C16:1)  (periplasm)

90. Phospholipase A1 (phosphatidylglycerol, n-C16:1) (periplasm) (PLIPA1G161pp)
   H2O + Phosphatidylglycerol (dihexadec-9-enoyl, n-C16:1) => 2-Acyl-sn-glycero-3-phosphoglycerol (n-C16:1) + H+ + Hexadecenoate (n-C16:1)  (periplasm)

91. Phosphatidylglycerol phosphate phosphatase (periplasm, n-C18:0) (PGPP180pp), EC 3.1.3.27
   H2O + Phosphatidylglycerophosphate (dioctadecanoyl, n-C18:0) => Phosphatidylglycerol (dioctadecanoyl, n-C18:0) + Phosphate  (periplasm)
   Genes: WP_058461885.1

92. Phospholipase A1 (phosphatidylglycerol, n-C18:0) (periplasm) (PLIPA1G180pp)
   H2O + Phosphatidylglycerol (dioctadecanoyl, n-C18:0) => 2-Acyl-sn-glycero-3-phosphoglycerol (n-C18:0) + H+ + Octadecanoate (n-C18:0)  (periplasm)

93. Phospholipase A2 (phosphatidylglycerol, n-C18:0) (periplasm) (PLIPA2G180pp)
   H2O + Phosphatidylglycerol (dioctadecanoyl, n-C18:0) => 1-Acyl-sn-glycero-3-phosphoglycerol (n-C18:0) + H+ + Octadecanoate (n-C18:0)  (periplasm)

94. Lysophospholipase L1 (2-acylglycerophosphoglycerol, n-C18:0) (periplasm) (LPLIPAL1G180pp)
   1-Acyl-sn-glycero-3-phosphoglycerol (n-C18:0) + H2O => Glycerophosphoglycerol + H+ + Octadecanoate (n-C18:0)  (periplasm)

95. Phosphatidylglycerol phosphate phosphatase (periplasm, n-C18:1) (PGPP181pp), EC 3.1.3.27
   H2O + Phosphatidylglycerophosphate (dioctadec-11-enoyl, n-C18:1) => Phosphatidylglycerol (dioctadec-11-enoyl, n-C18:1) + Phosphate  (periplasm)
   Genes: WP_058461885.1

96. Phospholipase A1 (phosphatidylglycerol, n-C18:1) (periplasm) (PLIPA1G181pp)
   H2O + Phosphatidylglycerol (dioctadec-11-enoyl, n-C18:1) => 2-Acyl-sn-glycero-3-phosphoglycerol (n-C18:1) + H+ + Octadecenoate (n-C18:1)  (periplasm)

97. Phospholipase A2 (phosphatidylglycerol, n-C18:1) (periplasm) (PLIPA2G181pp)
   H2O + Phosphatidylglycerol (dioctadec-11-enoyl, n-C18:1) => 1-Acyl-sn-glycero-3-phosphoglycerol (n-C18:1) + H+ + Octadecenoate (n-C18:1)  (periplasm)

98. Lysophospholipase L1 (2-acylglycerophosphoglycerol, n-C18:1) (periplasm) (LPLIPAL1G181pp)
   1-Acyl-sn-glycero-3-phosphoglycerol (n-C18:1) + H2O => Glycerophosphoglycerol + H+ + Octadecenoate (n-C18:1)  (periplasm)

99. Phospholipase A1 (phosphatidate, n-C14:1) (periplasm) (PLIPA1A141pp), EC 3.1.1.32
   H2O + 1,2-ditetradec-7-enoyl-sn-glycerol 3-phosphate => 2-tetradec-7-enoyl-sn-glycerol 3-phosphate + Tetradecenoate (n-C14:1)  (periplasm)

100. Phospholipase A1 (phosphatidylethanolamine, n-C14:0) (periplasm) (PLIPA1E140pp)
   H2O + Phosphatidylethanolamine (ditetradecanoyl, n-C14:0) => 2-Acyl-sn-glycero-3-phosphoethanolamine (n-C14:0) + H+ + Tetradecanoate (n-C14:0)  (periplasm)

101. Phospholipase A1 (phosphatidylethanolamine, n-C14:1) (periplasm) (PLIPA1E141pp)
   H2O + Phosphatidylethanolamine (ditetradec-7-enoyl, n-C14:1) => 2-Acyl-sn-glycero-3-phosphoethanolamine (n-C14:1) + H+ + Tetradecenoate (n-C14:1)  (periplasm)

102. Phospholipase A1 (phosphatidylethanolamine, n-C16:1) (periplasm) (PLIPA1E161pp)
   H2O + Phosphatidylethanolamine (dihexadec-9enoyl, n-C16:1) => 2-Acyl-sn-glycero-3-phosphoethanolamine (n-C16:1) + H+ + Hexadecenoate (n-C16:1)  (periplasm)

103. Phospholipase A2 (phosphatidate, n-C14:0) (periplasm) (PLIPA2A140pp), EC 3.1.1.4
   H2O + 1,2-ditetradecanoyl-sn-glycerol 3-phosphate => 1-tetradecanoyl-sn-glycerol 3-phosphate + H+ + Tetradecanoate (n-C14:0)  (periplasm)

104. Lysophospholipase L1 (2-acylglycerophosphotidate, n-C14:0) (periplasm) (LPLIPAL1A140pp), EC 3.1.1.5
   1-tetradecanoyl-sn-glycerol 3-phosphate + H2O => Glycerol 3-phosphate + H+ + Tetradecanoate (n-C14:0)  (periplasm)

105. Phospholipase A2 (phosphatidate, n-C16:0) (periplasm) (PLIPA2A160pp), EC 3.1.1.4
   H2O + 1,2-dihexadecanoyl-sn-glycerol 3-phosphate => 1-hexadecanoyl-sn-glycerol 3-phosphate + H+ + Hexadecanoate (n-C16:0)  (periplasm)

106. Lysophospholipase L1 (2-acylglycerophosphotidate, n-C16:0) (periplasm) (LPLIPAL1A160pp), EC 3.1.1.5
   1-hexadecanoyl-sn-glycerol 3-phosphate + H2O => Glycerol 3-phosphate + H+ + Hexadecanoate (n-C16:0)  (periplasm)

107. Phospholipase A2 (phosphatidate, n-C18:0) (periplasm) (PLIPA2A180pp), EC 3.1.1.4
   H2O + 1,2-dioctadecanoyl-sn-glycerol 3-phosphate => 1-octadecanoyl-sn-glycerol 3-phosphate + H+ + Octadecanoate (n-C18:0)  (periplasm)

108. Lysophospholipase L1 (2-acylglycerophosphotidate, n-C18:0) (periplasm) (LPLIPAL1A180pp), EC 3.1.1.5
   1-octadecanoyl-sn-glycerol 3-phosphate + H2O => Glycerol 3-phosphate + H+ + Octadecanoate (n-C18:0)  (periplasm)

109. Phospholipase A2 (phosphatidate, n-C18:1) (periplasm) (PLIPA2A181pp)
   H2O + 1,2-dioctadec-11-enoyl-sn-glycerol 3-phosphate => 1-octadec-11-enoyl-sn-glycerol 3-phosphate + H+ + Octadecenoate (n-C18:1)  (periplasm)

110. Lysophospholipase L1 (2-acylglycerophosphotidate, n-C18:1) (periplasm) (LPLIPAL1A181pp)
   1-octadec-11-enoyl-sn-glycerol 3-phosphate + H2O => Glycerol 3-phosphate + H+ + Octadecenoate (n-C18:1)  (periplasm)

111. Phospholipase A2 (phosphatidylethanolamine, n-C12:0) (periplasm) (PLIPA2E120pp)
   H2O + Phosphatidylethanolamine (didodecanoyl, n-C12:0) => 1-Acyl-sn-glycero-3-phosphoethanolamine (n-C12:0) + Dodecanoate (n-C12:0) + H+  (periplasm)

112. Lysophospholipase L1 (2-acylglycerophosphoethanolamine, n-C12:0) (periplasm) (LPLIPAL1E120pp)
   1-Acyl-sn-glycero-3-phosphoethanolamine (n-C12:0) + H2O => Dodecanoate (n-C12:0) + Sn-Glycero-3-phosphoethanolamine + H+  (periplasm)

113. Phospholipase A2 (phosphatidylethanolamine, n-C16:0) (periplasm) (PLIPA2E160pp)
   H2O + Phosphatidylethanolamine (dihexadecanoyl, n-C16:0) => 1-Acyl-sn-glycero-3-phosphoethanolamine (n-C16:0) + H+ + Hexadecanoate (n-C16:0)  (periplasm)

114. Lysophospholipase L1 (2-acylglycerophosphoethanolamine, n-C16:0) (periplasm) (LPLIPAL1E160pp)
   1-Acyl-sn-glycero-3-phosphoethanolamine (n-C16:0) + H2O => Sn-Glycero-3-phosphoethanolamine + H+ + Hexadecanoate (n-C16:0)  (periplasm)

115. Phospholipase A2 (phosphatidylethanolamine, n-C16:1) (periplasm) (PLIPA2E161pp)
   H2O + Phosphatidylethanolamine (dihexadec-9enoyl, n-C16:1) => 1-Acyl-sn-glycero-3-phosphoethanolamine (n-C16:1) + H+ + Hexadecenoate (n-C16:1)  (periplasm)

116. Lysophospholipase L1 (2-acylglycerophosphoethanolamine, n-C16:1) (periplasm) (LPLIPAL1E161pp)
   1-Acyl-sn-glycero-3-phosphoethanolamine (n-C16:1) + H2O => Sn-Glycero-3-phosphoethanolamine + H+ + Hexadecenoate (n-C16:1)  (periplasm)

117. Phospholipase A2 (phosphatidylethanolamine, n-C18:0) (periplasm) (PLIPA2E180pp)
   H2O + Phosphatidylethanolamine (dioctadecanoyl, n-C18:0) => 1-Acyl-sn-glycero-3-phosphoethanolamine (n-C18:0) + H+ + Octadecanoate (n-C18:0)  (periplasm)

118. Lysophospholipase L1 (2-acylglycerophosphoethanolamine, n-C18:0) (periplasm) (LPLIPAL1E180pp)
   1-Acyl-sn-glycero-3-phosphoethanolamine (n-C18:0) + H2O => Sn-Glycero-3-phosphoethanolamine + H+ + Octadecanoate (n-C18:0)  (periplasm)

119. Phospholipase A2 (phosphatidylethanolamine, n-C18:1) (periplasm) (PLIPA2E181pp)
   H2O + Phosphatidylethanolamine (dioctadec-11-enoyl, n-C18:1) => 1-Acyl-sn-glycero-3-phosphoethanolamine (n-C18:1) + H+ + Octadecenoate (n-C18:1)  (periplasm)

120. Lysophospholipase L1 (2-acylglycerophosphoethanolamine, n-C18:1) (periplasm) (LPLIPAL1E181pp)
   1-Acyl-sn-glycero-3-phosphoethanolamine (n-C18:1) + H2O => Sn-Glycero-3-phosphoethanolamine + H+ + Octadecenoate (n-C18:1)  (periplasm)

121. Sulfite reductase (SO3R)
   5 H+ + 3 NADH + Sulfite => 3 H2O + Hydrogen sulfide + 3 NAD+  (cytosol)